Organism: Providencia alcalifaciens DSM 30120
Category: Metabolite Pathway / Metabolic
Propagated by homology from SMP0000975

Summary
The biosynthesis of a enterobacterial common antigen can begin with a di-trans,octa-cis-undecaprenyl phosphate interacts with a Uridine diphosphate-N-acetylglucosamine through undecaprenyl-phosphate α-N-acetylglucosaminyl transferase resulting in a N-acetyl-α-D-glucosaminyl-diphospho-ditrans,octacis-undecaprenol and a Uridine 5'-monophosphate. The N-acetyl-α-D-glucosaminyl-diphospho-ditrans,octacis-undecaprenol then reacts with an UDP-ManNAcA from the Amino sugar and nucleotide sugar metabolism pathway. This reaction is metabolized by a UDP-N-acetyl-D-mannosaminuronic acid transferase resulting in a uridine 5' diphosphate, a hydrogen ion and a Undecaprenyl N-acetyl-glucosaminyl-N-acetyl-mannosaminuronate-4-acetamido-4,6-dideoxy-D-galactose pyrophosphate. Glucose 1 phosphate can be metabolize by interacting with a hydrogen ion and a thymidine 5-triphosphate by either reacting with a dTDP-glucose pyrophosphorylase or a dTDP-glucose pyrophosphorylase 2 resulting in the release of a pyrophosphate and a dTDP-D-glucose. The latter compound is then dehydrated through an dTDP-glucose 4,6-dehydratase 2 resulting in water and dTDP-4-dehydro-6-deoxy-D-glucose. The latter compound interacts with L-glutamic acid through a dTDP-4-dehydro-6-deoxy-D-glucose transaminase resulting in the release of oxoglutaric acid and dTDP-thomosamine. The latter compound interacts with acetyl-coa through a dTDP-fucosamine acetyltransferase resulting in a Coenzyme A, a hydrogen Ion and a TDP-Fuc4NAc. Undecaprenyl N-acetyl-glucosaminyl-N-acetyl-mannosaminuronate-4-acetamido-4,6-dideoxy-D-galactose pyrophosphate then interacts with a TDP--Fuc4NAc through a 4-acetamido-4,6-dideoxy-D-galactose transferase resulting in a hydrogen ion, a dTDP and a Undecaprenyl N-acetyl-glucosaminyl-N-acetyl-mannosaminuronate-4-acetamido-4,6-dideoxy-D-galactose pyrophosphate. This compound is then transported through a protein wzxE into the periplasmic space so that it can be incorporated into the outer membrane.

Proteins
Glucose-1-phosphate thymidylyltransferase; Phospho-N-acetylmuramoyl-pentapeptide-transferase; UDP-4-amino-4-deoxy-L-arabinose--oxoglutarate aminotransferase

Genes in the diagram
rfbA, PROVALCAL_03633, mraY, wecG, wecF, wecD, arnB, PROVALCAL_03688

Compounds and other labels in the diagram
Acetyl-CoA; Coenzyme A; di-trans,octa-cis-undecaprenyl phosphate; dTDP-4-dehydro-6-deoxy-D-glucose; dTDP-D-glucose;  dTDP-thomosamine; Glucose 1-phosphate; Hydrogen Ion; L-Glutamic acid; Magnesium; N-acetyl-α-D-glucosaminyl-diphospho-ditrans,octacis-undecaprenol; NAD; Oxoglutaric acid; Phosphate; Phospho-N-acetylmuramoyl-pentapeptide-transferase; Protein; Pyridoxal 5'-phosphate; Pyrophosphate; TDP-Fuc4NAc; Thymidine 5'-triphosphate; UDP-ManNAcA; Undecaprenyl N-acetyl-glucosaminyl-N-acetyl-mannosaminuronate-4-acetamido-4,6-dideoxy-D-galactose pyrophosphate; Undecaprenyl N-acetyl-glucosaminyl-N-acetyl-mannosaminuronate pyrophosphate; Uridine 5'-diphosphate; Uridine 5'-monophosphate; Uridine diphosphate-N-acetylglucosamine; Water

Reactions among these elements
1. Acetyl-CoA +  dTDP-thomosamine => TDP-Fuc4NAc + Coenzyme A + Hydrogen Ion; catalyst:  dTDP-fucosamine acetyltransferase
2. Thymidine 5'-triphosphate + Glucose 1-phosphate => dTDP-D-glucose + Pyrophosphate; catalyst: Glucose-1-phosphate thymidylyltransferase
3. N-acetyl-α-D-glucosaminyl-diphospho-ditrans,octacis-undecaprenol + UDP-ManNAcA => Uridine 5'-diphosphate + Hydrogen Ion + Undecaprenyl N-acetyl-glucosaminyl-N-acetyl-mannosaminuronate pyrophosphate; catalyst: UDP-N-acetyl-D-mannosaminuronic acid transferase

Pathway: Secondary Metabolites: Enterobacterial Common Antigen Biosynthesis (SMP0449316)